# Vancomycin resistance - Pontivivens nitratireducens
KEGG pathway mon01502
Organism: Pontivivens nitratireducens (Prokaryotes > Bacteria > Alphaproteobacteria > Pontivivens)
Projected from a reference pathway through KEGG orthologs, so not all of it need apply to this organism.
Class: Human Diseases > Drug resistance: antimicrobial

Vancomycin (VCM) is a glycopeptide antibiotic agent that inhibits the synthesis of peptidolgycan in the production of bacterial cell walls. It is active in most Gram-positive bacteria and acts by binding to the D-Ala-D-Ala C-terminus of pentapeptide, thus blocking the addition of subunits to the peptidoglycan backbone. The resistance to VCM was first described among enterococci in the late 1980s in Europe. Subsequently, vancomycin-resistant enteococci (VRE) have been observed in many countries. The genes encoding resistance are carried on plasmids that can tranfer themselves from cell to cell and on tranponsons that can jump from plamids to the chromosome. Up to now, at least six resistance operon types are characterized, namely VanA, VanB, VanC, VanD, VanE and VanG. The VanA and VanB operons are detected on plasmids or in the chromosome, whereas the rest are found in the chromosome. In addition, Streptomyces, which is non-pathogenic, non-glycopeptide-producing actinomycete, also shows high-level resistance to VCM. In Streptomyces, novel genes (vanK and vanJ) are characterized with no counterparts found in the resistance clusters of pathogenic bacteria. The expression of vancomycin resistance pathway is induced by the VanS-VanR two component system, and D-Ala-D-Lac or D-Ala-D-Ser dipsipeptides are formed in place of D-Ala-D-Ala dipeptide. Thus, VCM cannot bind to pentadepsipeptide[D-Lac] or pentadepsipeptide[D-Ser]. The D-Ala-D-Lac variation shows high levels of resistance to VCM, especially in VanA type, wheras the D-Ala-D-Ser variation shows low levels of resistance. The modified pepidoglycan can interact with cross-linking enzymes (PBPs), thus cell wall is successfully formed.

Genes:
* G8E03_06365: D-alanine--D-alanine ligase [K01921; EC 6.3.2.4]
* alr (G8E03_11640): alanine racemase [K01775; EC 5.1.1.1]
* murF (G8E03_13125): UDP-N-acetylmuramoyl-tripeptide--D-alanyl-D-alanine ligase [K01929; EC 6.3.2.10]
* G8E03_13120: phospho-N-acetylmuramoyl-pentapeptide-transferase [K01000; EC 2.7.8.13]
* murG (G8E03_06350): undecaprenyldiphospho-muramoylpentapeptide beta-N-acetylglucosaminyltransferase [K02563; EC 2.4.1.227]
